One subsystem of EMBL GEMs Salegentibacter salegens ACAM 48, a genome-scale metabolic model of Salegentibacter salegens ACAM 48: 7 reactions and 11 genes.
The model file names no subsystems; reactions are grouped by the subsystem or pathway that their identifiers have in BiGG, VMH, KEGG or MetaCyc, so a group may be only a fragment of its pathway.

1. D-serine dehydrogenase
   NADP+ + D-Serine ⇌ 2-Aminomalonate semialdehyde + H+ + NADPH  (cytosol)
   Genes: WP_079735343.1

2. L-serine dehydrogenase, EC 1.1.1.276
   NADP+ + L-Serine ⇌ 2-Aminomalonate semialdehyde + H+ + NADPH  (cytosol)
   Genes: WP_079735343.1

3. Glycine hydroxymethyltransferase, reversible, EC 2.1.2.1
   L-Serine + 5,6,7,8-Tetrahydrofolate ⇌ Glycine + H2O + 5,10-Methylenetetrahydrofolate  (cytosol)
   Genes: WP_079734482.1

4. Glycine C-acetyltransferase, EC 2.3.1.37
   Acetyl-CoA + Glycine ⇌ L-2-Amino-3-oxobutanoate + CoA  (cytosol)
   Genes: WP_079735005.1 or WP_079735371.1 or WP_079735657.1

5. Phosphoglycerate dehydrogenase, EC 1.1.1.95
   3-Phospho-D-glycerate + NAD+ → 3-Phosphohydroxypyruvate + H+ + NADH  (cytosol)
   Genes: WP_079734539.1 or WP_079735030.1 or WP_079735613.1 or WP_079736514.1

6. Phosphoserine transaminase, EC 2.6.1.52
   3-Phosphohydroxypyruvate + L-Glutamate → 2-Oxoglutarate + O-Phospho-L-serine  (cytosol)
   Genes: WP_079733979.1

7. L-serine deaminase, EC 4.3.1.19
   L-Serine → Ammonium + Pyruvate  (cytosol)
   Genes: WP_079736469.1

Genes: WP_079735343.1, WP_079734482.1, WP_079735005.1, WP_079735371.1, WP_079735657.1, WP_079734539.1, WP_079735030.1, WP_079735613.1, WP_079736514.1, WP_079733979.1, WP_079736469.1

Subsystem: Glycine and Serine Metabolism